Pathway: Nucleotide excision repair - Pseudomonas plecoglossicida
KEGG pathway ppj03420
Organism: Pseudomonas plecoglossicida (Prokaryotes > Bacteria > other Gammaproteobacteria > Pseudomonas)
Genes are placed on KEGG's reference pathway by orthology. The organism may not use every step.
Class: Genetic Information Processing > Replication and repair

## Genes
  RK21_03278: transcription-repair coupling factor [K03723; EC 5.6.2.4]
  RK21_04533: excinuclease ABC subunit A [K03701]
  RK21_01813: excinuclease ABC subunit A [K03701]
  RK21_03464: excinuclease ABC subunit B [K03702]
  RK21_01004: excinuclease ABC subunit C [K03703]
  RK21_04991: DNA-dependent helicase II [K03657; EC 5.6.2.4]
  RK21_05211: DNA polymerase I [K02335; EC 2.7.7.7]
  RK21_05557: NAD-dependent DNA ligase LigB [K01972; EC 6.5.1.2]
  RK21_00834: NAD-dependent DNA ligase LigA [K01972; EC 6.5.1.2]
  RK21_02405: DEAD/DEAH box helicase [K10844; EC 5.6.2.3]
